Organism: Cynara cardunculus var. scolymus

Inferred computationally, by protein orthology, from the curated rice pathway; names of forms and residue numbers follow that pathway's proteins.

Steps:

Step 1. chlorophyllide a+phytyl-PP->chlorophyll a+diphosphate
Reaction: chlorophyllide a + phytyl-PP => chlorophyll a + PPi
Location: plastid stroma
Catalysed by: Ccrd_010138, chlorophyll synthetase activity (EC 2.5.1.62)
Where:
  phytyl-PP = (E)-3,7,11,15-tetramethylhexadec-2-en-1-yl diphosphate

Participating genes (1): Ccrd_010138

Name of the pathway: Chlorophyll a biosynthesis I
Plant Reactome R-CCD-1119412

Part of: Cofactor biosyntheses